Cell cycle organisation > DNA replication > elongation > DNA polymerase delta complex
Triticum aestivum, MapMan bin assignment (PLAZA 5.0)

Identifier: 13.2.3.2
Parent bin: Cell cycle organisation > DNA replication > elongation
Child terms with annotated genes: Cell cycle organisation > DNA replication > elongation > DNA polymerase delta complex > component POLD1 (2); Cell cycle organisation > DNA replication > elongation > DNA polymerase delta complex > component POLD2 (3); Cell cycle organisation > DNA replication > elongation > DNA polymerase delta complex > component POLD3 (2); Cell cycle organisation > DNA replication > elongation > DNA polymerase delta complex > component POLD4 (11)

Cell cycle organisation > DNA replication > elongation > DNA polymerase delta complex > component POLD1 (2):
LOC123086692, LOC123096285

Cell cycle organisation > DNA replication > elongation > DNA polymerase delta complex > component POLD2 (3):
LOC123105753, LOC123093569, LOC123098837

Cell cycle organisation > DNA replication > elongation > DNA polymerase delta complex > component POLD3 (2):
LOC123060609, LOC123069162

Cell cycle organisation > DNA replication > elongation > DNA polymerase delta complex > component POLD4 (11):
LOC123125017, LOC123124400, LOC123126289, LOC123063507, LOC123182664, LOC123112740, LOC123140641, LOC123050158, LOC123124715, TraesCS5A03G0748500, TraesCS5D03G0709700
